Protein translocation > plasmodesmata intercellular trafficking > regulatory protein (MPB2C)
Manihot esculenta, MapMan bin assignment (MapMan store resource 540)

Identifier: 23.6.2
Parent bin: Protein translocation > plasmodesmata intercellular trafficking

Genes assigned to this bin (2):
- LOC110616664 (protein MICROTUBULE BINDING PROTEIN 2C)
- LOC110631054 (protein MICROTUBULE BINDING PROTEIN 2C)
